One subsystem of AGORA2 Citrobacter amalonaticus YG8, a genome-scale metabolic model of Citrobacter amalonaticus YG8, version 2.01: 69 reactions and 47 genes.

1. 2,3-Cyclic UMP 3-nucleotidohydrolase, EC 3.1.4.16
   2,3-cyclic UMP(1-) + H2O => 3-UMP(2-) + H+  (cytosol)
   Genes: Citrobacter_amalonaticus_YG8__.RAST.CDS.2392

2. 2,3-Cyclic CMP 3-nucleotidohydrolase, EC 3.1.4.16
   2,3-Cyclic CMP + H2O => 3-cmp + H+  (cytosol)
   Genes: Citrobacter_amalonaticus_YG8__.RAST.CDS.2392

3. 2,3-Cyclic AMP 3-nucleotidohydrolase, EC 3.1.4.16
   2,3-Cyclic AMP + H2O => 3-AMP(2-) + H+  (cytosol)
   Genes: Citrobacter_amalonaticus_YG8__.RAST.CDS.2392

4. 2,3-Cyclic GMP 3-nucleotidohydrolase, EC 3.1.4.16
   2,3-Cyclic GMP + H2O => 3-GMP + H+  (cytosol)
   Genes: Citrobacter_amalonaticus_YG8__.RAST.CDS.2392

5. Adenylate Kinase, EC 2.7.4.3
   AMP + ATP <=> 2 ADP  (cytosol)
   Genes: Citrobacter_amalonaticus_YG8__.RAST.CDS.3684

6. adenylate kinase (Inorganic triphosphate), EC 2.7.4.3
   AMP + triphosphate(5-) <=> ADP + Diphosphate  (cytosol)
   Genes: Citrobacter_amalonaticus_YG8__.RAST.CDS.3684

7. Adenylate Cyclase, EC 4.6.1.1
   ATP => 3,5-cyclic AMP(1-) + Diphosphate  (cytosol)
   Genes: (Citrobacter_amalonaticus_YG8__.RAST.CDS.1495 or Citrobacter_amalonaticus_YG8__.RAST.CDS.4214) or (Citrobacter_amalonaticus_YG8__.RAST.CDS.1495 or Citrobacter_amalonaticus_YG8__.RAST.CDS.4214)

8. ADPribose Diphosphatase, EC 3.6.1.13
   ADPribose + H2O => AMP + 2 H+ + alpha-D-Ribose 5-phosphate  (cytosol)
   Genes: Citrobacter_amalonaticus_YG8__.RAST.CDS.1507

9. AMP nucleosidase, EC 3.2.2.4
   AMP + H2O => Adenine + alpha-D-Ribose 5-phosphate  (cytosol)
   Genes: Citrobacter_amalonaticus_YG8__.RAST.CDS.4325

10. adenine deaminase, EC 3.5.4.2
   Adenine + H2O + H+ => Hypoxanthine + Ammonium  (cytosol)
   Genes: Citrobacter_amalonaticus_YG8__.RAST.CDS.1700

11. hypoxanthine dehydrogenase, EC 1.17.1.4
   H2O + Hypoxanthine + NAD+ => H+ + NADH + Xanthine  (cytosol)
   Genes: Citrobacter_amalonaticus_YG8__.RAST.CDS.2646 or Citrobacter_amalonaticus_YG8__.RAST.CDS.2645 or Citrobacter_amalonaticus_YG8__.RAST.CDS.2644

12. Purine-Nucleoside Phosphorylase (Xanthosine), EC 2.4.2.-, 2.4.2.1
   phosphate + xanthosine <=> alpha-D-Ribose 1-phosphate + Xanthine  (cytosol)
   Genes: (Citrobacter_amalonaticus_YG8__.RAST.CDS.2591 or Citrobacter_amalonaticus_YG8__.RAST.CDS.328) or Citrobacter_amalonaticus_YG8__.RAST.CDS.2916

13. Purine-Nucleoside Phosphorylase (Adenosine), EC 2.4.2.1
   Adenosine + phosphate <=> Adenine + alpha-D-Ribose 1-phosphate  (cytosol)
   Genes: (Citrobacter_amalonaticus_YG8__.RAST.CDS.2591 or Citrobacter_amalonaticus_YG8__.RAST.CDS.328) or Citrobacter_amalonaticus_YG8__.RAST.CDS.2916

14. Ap4A hydrolase, EC 3.6.1.41
   P(1),P(4)-bis(5-adenosyl) tetraphosphate(4-) + H2O => 2 ADP + 2 H+  (cytosol)
   Genes: Citrobacter_amalonaticus_YG8__.RAST.CDS.3389

15. 3, 5-Bisphosphate Nucleotidase, EC 3.1.3.7, 3.1.3.97
   H2O + adenosine 3,5-bismonophosphate(4-) => AMP + phosphate  (cytosol)
   Genes: Citrobacter_amalonaticus_YG8__.RAST.CDS.2393

16. ATPcytidine 5-Phosphotransferase, EC 2.7.1.213, 2.7.1.48
   ATP + Cytidine => ADP + CMP + H+  (cytosol)
   Genes: Citrobacter_amalonaticus_YG8__.RAST.CDS.4429

17. cytidine kinase (GTP), EC 2.7.1.213, 2.7.1.48
   Cytidine + GTP => CMP + GDP + H+  (cytosol)
   Genes: Citrobacter_amalonaticus_YG8__.RAST.CDS.4429

18. Cytidylate Kinase (CMP), EC 2.7.4.14, 2.7.4.25
   ATP + CMP <=> ADP + CDP  (cytosol)
   Genes: Citrobacter_amalonaticus_YG8__.RAST.CDS.4112

19. Nucleoside-Diphosphate Kinase (ATP:CDP), EC 2.7.4.6
   ATP + CDP <=> ADP + CTP  (cytosol)
   Genes: Citrobacter_amalonaticus_YG8__.RAST.CDS.3063

20. dCTP deaminase, EC 3.5.4.13
   CTP + H2O + H+ => Ammonium + UTP  (cytosol)
   Genes: Citrobacter_amalonaticus_YG8__.RAST.CDS.4428

21. CTP Synthase (NH3), EC 6.3.4.2
   ATP + Ammonium + UTP => ADP + CTP + 2 H+ + phosphate  (cytosol)
   Genes: Citrobacter_amalonaticus_YG8__.RAST.CDS.2793 or Citrobacter_amalonaticus_YG8__.RAST.CDS.327

22. ribonucleoside-triphosphate reductase (CTP), EC 1.17.4.2
   CTP + Reduced thioredoxin => dCTP + H2O + Oxidized thioredoxin  (cytosol)
   Genes: Citrobacter_amalonaticus_YG8__.RAST.CDS.2424

23. dCTP deaminase, EC 3.5.4.13
   dCTP + H2O + H+ => dUTP + Ammonium  (cytosol)
   Genes: Citrobacter_amalonaticus_YG8__.RAST.CDS.4428

24. Nucleoside-Diphosphate Kinase (ATP:dUDP), EC 2.7.4.6
   ATP + dUDP <=> ADP + dUTP  (cytosol)
   Genes: Citrobacter_amalonaticus_YG8__.RAST.CDS.3063

25. Nucleoside-Diphosphate Kinase (ATP:dCDP), EC 2.7.4.6
   ATP + dCDP <=> ADP + dCTP  (cytosol)
   Genes: Citrobacter_amalonaticus_YG8__.RAST.CDS.3063

26. UTPcytidine 5-phosphotransferase, EC 2.7.1.48
   Cytidine + UTP => CMP + H+ + UDP  (cytosol)
   Genes: Citrobacter_amalonaticus_YG8__.RAST.CDS.4429

27. Nucleoside-Diphosphate Kinase (ATP:UDP), EC 2.7.4.6
   ATP + UDP <=> ADP + UTP  (cytosol)
   Genes: Citrobacter_amalonaticus_YG8__.RAST.CDS.3063

28. ribonucleoside-triphosphate reductase (UTP), EC 1.17.4.2
   Reduced thioredoxin + UTP => dUTP + H2O + Oxidized thioredoxin  (cytosol)
   Genes: Citrobacter_amalonaticus_YG8__.RAST.CDS.2424

29. Ribonucleoside-Diphosphate Reductase (CDP), EC 1.17.4.1
   CDP + Reduced thioredoxin => dCDP + H2O + Oxidized thioredoxin  (cytosol)
   Genes: Citrobacter_amalonaticus_YG8__.RAST.CDS.4576 or (Citrobacter_amalonaticus_YG8__.RAST.CDS.3199 and Citrobacter_amalonaticus_YG8__.RAST.CDS.3200 and Citrobacter_amalonaticus_YG8__.RAST.CDS.3201) or Citrobacter_amalonaticus_YG8__.RAST.CDS.4575

30. Cytidylate Kinase (dCMP), EC 2.7.4.13, 2.7.4.14, 2.7.4.25
   ATP + dCMP <=> ADP + dCDP  (cytosol)
   Genes: Citrobacter_amalonaticus_YG8__.RAST.CDS.4112

31. Deoxyguanylate Kinase (dGMP:ATP), EC 2.7.4.12, 2.7.4.13, 2.7.4.8
   ATP + dGMP <=> ADP + dGDP  (cytosol)
   Genes: Citrobacter_amalonaticus_YG8__.RAST.CDS.2265 or Citrobacter_amalonaticus_YG8__.RAST.CDS.1787

32. Nucleoside-Diphosphate Kinase (ATP:dGDP), EC 2.7.4.6
   ATP + dGDP <=> ADP + dGTP  (cytosol)
   Genes: Citrobacter_amalonaticus_YG8__.RAST.CDS.3063

33. Deoxyuridine Kinase (ATP:Deoxyuridine), EC 2.7.1.145, 2.7.1.21
   ATP + Deoxyuridine => ADP + dUMP + H+  (cytosol)
   Genes: Citrobacter_amalonaticus_YG8__.RAST.CDS.790

34. Thymidylate Synthase, EC 2.1.1.45
   dUMP + 5,10-Methylenetetrahydrofolate => 7,8-Dihydrofolate + dTMP  (cytosol)
   Genes: Citrobacter_amalonaticus_YG8__.RAST.CDS.2746

35. DTMP Kinase, EC 2.7.4.12, 2.7.4.13, 2.7.4.9
   ATP + dTMP => ADP + dTDP  (cytosol)
   Genes: Citrobacter_amalonaticus_YG8__.RAST.CDS.382

36. Nucleoside-Diphosphate Kinase (ATP:dTDP), EC 2.7.4.6
   ATP + dTDP <=> ADP + dTTP  (cytosol)
   Genes: Citrobacter_amalonaticus_YG8__.RAST.CDS.3063

37. Deoxyuridine Phosphorylase, EC 2.4.2.1, 2.4.2.2, 2.4.2.3, 2.4.2.4
   Deoxyuridine + phosphate <=> 2-Deoxy-D-ribose 1-phosphate + uracil  (cytosol)
   Genes: Citrobacter_amalonaticus_YG8__.RAST.CDS.328 or Citrobacter_amalonaticus_YG8__.RAST.CDS.2591

38. guanosine-5-triphosphate,3-diphosphate diphosphatase, EC 3.6.1.40
   Guanosine 3-diphosphate 5-triphosphate + H2O => H+ + phosphate + Guanosine 3,5-bis(diphosphate)  (cytosol)
   Genes: Citrobacter_amalonaticus_YG8__.RAST.CDS.4237

39. guanosine-3,5-bis(diphosphate) 3-diphosphatase, EC 3.1.7.2
   H2O + Guanosine 3,5-bis(diphosphate) => GDP + Diphosphate  (cytosol)
   Genes: Citrobacter_amalonaticus_YG8__.RAST.CDS.2791 or Citrobacter_amalonaticus_YG8__.RAST.CDS.1785

40. Inosine hydrolase, EC 3.2.2.8
   H2O + Inosine => Hypoxanthine + D-ribose  (cytosol)
   Genes: Citrobacter_amalonaticus_YG8__.RAST.CDS.3695 or Citrobacter_amalonaticus_YG8__.RAST.CDS.3418

41. Nucleoside-Diphosphate Kinase (ATP:GDP), EC 2.7.4.6
   ATP + GDP <=> ADP + GTP  (cytosol)
   Genes: Citrobacter_amalonaticus_YG8__.RAST.CDS.3063

42. 5-Nucleotidase (dAMP), EC 3.1.3.5, 3.1.3.89
   dAMP(2-) + H2O => 2-deoxyadenosine + phosphate  (cytosol)
   Genes: Citrobacter_amalonaticus_YG8__.RAST.CDS.3690 or Citrobacter_amalonaticus_YG8__.RAST.CDS.3102

43. Deoxyadenosine Deaminase, EC 3.5.4.4
   2-deoxyadenosine + H2O + H+ => Deoxyinosine + Ammonium  (cytosol)
   Genes: Citrobacter_amalonaticus_YG8__.RAST.CDS.138

44. 5-Nucleotidase (AMP), EC 3.1.3.5
   AMP + H2O => Adenosine + phosphate  (cytosol)
   Genes: Citrobacter_amalonaticus_YG8__.RAST.CDS.3690 or Citrobacter_amalonaticus_YG8__.RAST.CDS.3102

45. 5-Nucleotidase (dGMP), EC 3.1.3.5, 3.1.3.89
   dGMP + H2O => Deoxyguanosine + phosphate  (cytosol)
   Genes: Citrobacter_amalonaticus_YG8__.RAST.CDS.3690 or Citrobacter_amalonaticus_YG8__.RAST.CDS.3102

46. Ribonucleoside-Diphosphate Reductase (ADP), EC 1.17.4.1
   ADP + Reduced thioredoxin => dADP + H2O + Oxidized thioredoxin  (cytosol)
   Genes: Citrobacter_amalonaticus_YG8__.RAST.CDS.4576 or (Citrobacter_amalonaticus_YG8__.RAST.CDS.3200 and Citrobacter_amalonaticus_YG8__.RAST.CDS.3201 and Citrobacter_amalonaticus_YG8__.RAST.CDS.3199) or Citrobacter_amalonaticus_YG8__.RAST.CDS.4575

47. guanylate kinase (GMPdATP), EC 2.7.4.8
   dATP + GMP <=> dADP + GDP  (cytosol)
   Genes: Citrobacter_amalonaticus_YG8__.RAST.CDS.1787 or Citrobacter_amalonaticus_YG8__.RAST.CDS.2265

48. Nucleoside-Diphosphate Kinase (ATP:dADP), EC 2.7.4.6
   ATP + dADP <=> ADP + dATP  (cytosol)
   Genes: Citrobacter_amalonaticus_YG8__.RAST.CDS.3063

49. ATP:AMP Phosphotransferase Ec:2.7.4.11
   ATP + dAMP(2-) <=> ADP + dADP  (cytosol)
   Genes: Citrobacter_amalonaticus_YG8__.RAST.CDS.3684

50. Ribonucleoside-Diphosphate Reductase (GDP), EC 1.17.4.1
   GDP + Reduced thioredoxin => dGDP + H2O + Oxidized thioredoxin  (cytosol)
   Genes: Citrobacter_amalonaticus_YG8__.RAST.CDS.4576 or (Citrobacter_amalonaticus_YG8__.RAST.CDS.3199 and Citrobacter_amalonaticus_YG8__.RAST.CDS.3201 and Citrobacter_amalonaticus_YG8__.RAST.CDS.3200) or Citrobacter_amalonaticus_YG8__.RAST.CDS.4575

51. Ribonucleoside-Diphosphate Reductase (UDP), EC 1.17.4.1
   Reduced thioredoxin + UDP => dUDP + H2O + Oxidized thioredoxin  (cytosol)
   Genes: Citrobacter_amalonaticus_YG8__.RAST.CDS.4576 or (Citrobacter_amalonaticus_YG8__.RAST.CDS.3201 and Citrobacter_amalonaticus_YG8__.RAST.CDS.3200 and Citrobacter_amalonaticus_YG8__.RAST.CDS.3199) or Citrobacter_amalonaticus_YG8__.RAST.CDS.4575

52. ribonucleoside-triphosphate reductase (ATP), EC 1.17.4.2
   ATP + Reduced thioredoxin => dATP + H2O + Oxidized thioredoxin  (cytosol)
   Genes: Citrobacter_amalonaticus_YG8__.RAST.CDS.2424

53. ribonucleoside-triphosphate reductase (GTP), EC 1.17.4.2
   GTP + Reduced thioredoxin => dGTP + H2O + Oxidized thioredoxin  (cytosol)
   Genes: Citrobacter_amalonaticus_YG8__.RAST.CDS.2424

54. Sulfate Adenylyltransferase, EC 2.7.7.4
   ATP + H+ + sulfate => 5-adenylyl sulfate(2-) + Diphosphate  (cytosol)
   Genes: Citrobacter_amalonaticus_YG8__.RAST.CDS.2815 or Citrobacter_amalonaticus_YG8__.RAST.CDS.2816

55. Adenylyl-Sulfate Kinase, EC 2.7.1.25
   5-adenylyl sulfate(2-) + ATP => ADP + H+ + Phosphoadenosine phosphosulfate  (cytosol)
   Genes: Citrobacter_amalonaticus_YG8__.RAST.CDS.2817

56. Thymidine Kinase (ATP:Thymidine), EC 2.7.1.145, 2.7.1.21
   ATP + Thymidine => ADP + dTMP + H+  (cytosol)
   Genes: Citrobacter_amalonaticus_YG8__.RAST.CDS.790

57. UMP Kinase, EC 2.7.4.14, 2.7.4.22, 2.7.4.4
   ATP + UMP <=> ADP + UDP  (cytosol)

58. Adenylosuccinate Synthase, EC 6.3.4.4
   L-aspartate + GTP + IMP => N6-(1,2-Dicarboxyethyl)-AMP + GDP + 2 H+ + phosphate  (cytosol)
   Genes: Citrobacter_amalonaticus_YG8__.RAST.CDS.2369

59. ITPcytidine 5-phosphotransferase, EC 2.7.4.14
   Cytidine + ITP(3-) => CMP + H+ + IDP(3-)  (cytosol)
   Genes: Citrobacter_amalonaticus_YG8__.RAST.CDS.4112

60. Nucleoside-Diphosphate Kinase (ATP:IDP), EC 2.7.4.6
   ATP + IDP(3-) <=> ADP + ITP(3-)  (cytosol)
   Genes: Citrobacter_amalonaticus_YG8__.RAST.CDS.3063

61. Guanylate Kinase (GMP:ATP), EC 2.7.4.8
   ATP + GMP <=> ADP + GDP  (cytosol)
   Genes: Citrobacter_amalonaticus_YG8__.RAST.CDS.1787 or Citrobacter_amalonaticus_YG8__.RAST.CDS.2265

62. GMP Reductase, EC 1.7.1.7
   GMP + 2 H+ + NADPH => IMP + NADP+ + Ammonium  (cytosol)
   Genes: Citrobacter_amalonaticus_YG8__.RAST.CDS.3332

63. IMP Dehydrogenase, EC 1.1.1.205
   H2O + IMP + NAD+ => H+ + NADH + Xanthosine 5-phosphate  (cytosol)
   Genes: Citrobacter_amalonaticus_YG8__.RAST.CDS.3050

64. GMP Synthase, EC 6.3.5.2
   ATP + L-glutamine + H2O + Xanthosine 5-phosphate => AMP + L-glutamate + GMP + 2 H+ + Diphosphate  (cytosol)

65. 5-Nucleotidase (GMP), EC 3.1.3.5
   GMP + H2O => Guanosine + phosphate  (cytosol)
   Genes: Citrobacter_amalonaticus_YG8__.RAST.CDS.3102 or Citrobacter_amalonaticus_YG8__.RAST.CDS.3690

66. Guanosine ribohydrolase, EC 3.2.2.1
   Guanosine + H2O => Guanine + D-ribose  (cytosol)
   Genes: Citrobacter_amalonaticus_YG8__.RAST.CDS.3695 or Citrobacter_amalonaticus_YG8__.RAST.CDS.3418

67. guanosine kinase, EC 2.7.1.73
   ATP + Guanosine => ADP + GMP + H+  (cytosol)
   Genes: Citrobacter_amalonaticus_YG8__.RAST.CDS.3687

68. 5-Nucleotidase (XMP), EC 3.1.3.5
   H2O + Xanthosine 5-phosphate => phosphate + xanthosine  (cytosol)
   Genes: Citrobacter_amalonaticus_YG8__.RAST.CDS.3102 or Citrobacter_amalonaticus_YG8__.RAST.CDS.3690

69. Xanthosine hydrolase, EC 3.2.2.8
   H2O + xanthosine => D-ribose + Xanthine  (cytosol)
   Genes: Citrobacter_amalonaticus_YG8__.RAST.CDS.3695 or Citrobacter_amalonaticus_YG8__.RAST.CDS.3418

Genes: Citrobacter_amalonaticus_YG8__.RAST.CDS.2392, Citrobacter_amalonaticus_YG8__.RAST.CDS.1700, Citrobacter_amalonaticus_YG8__.RAST.CDS.3684, Citrobacter_amalonaticus_YG8__.RAST.CDS.1495, Citrobacter_amalonaticus_YG8__.RAST.CDS.4214, Citrobacter_amalonaticus_YG8__.RAST.CDS.1507, Citrobacter_amalonaticus_YG8__.RAST.CDS.2817, Citrobacter_amalonaticus_YG8__.RAST.CDS.2369, Citrobacter_amalonaticus_YG8__.RAST.CDS.4325, Citrobacter_amalonaticus_YG8__.RAST.CDS.3389, Citrobacter_amalonaticus_YG8__.RAST.CDS.2393, Citrobacter_amalonaticus_YG8__.RAST.CDS.2793, Citrobacter_amalonaticus_YG8__.RAST.CDS.327, Citrobacter_amalonaticus_YG8__.RAST.CDS.4429, Citrobacter_amalonaticus_YG8__.RAST.CDS.4112, Citrobacter_amalonaticus_YG8__.RAST.CDS.138, Citrobacter_amalonaticus_YG8__.RAST.CDS.4428, Citrobacter_amalonaticus_YG8__.RAST.CDS.2265, Citrobacter_amalonaticus_YG8__.RAST.CDS.1787, Citrobacter_amalonaticus_YG8__.RAST.CDS.382, Citrobacter_amalonaticus_YG8__.RAST.CDS.790, Citrobacter_amalonaticus_YG8__.RAST.CDS.328, Citrobacter_amalonaticus_YG8__.RAST.CDS.2591, Citrobacter_amalonaticus_YG8__.RAST.CDS.3332, Citrobacter_amalonaticus_YG8__.RAST.CDS.3695, Citrobacter_amalonaticus_YG8__.RAST.CDS.3418, Citrobacter_amalonaticus_YG8__.RAST.CDS.3687, Citrobacter_amalonaticus_YG8__.RAST.CDS.4237, Citrobacter_amalonaticus_YG8__.RAST.CDS.2646, Citrobacter_amalonaticus_YG8__.RAST.CDS.2645, Citrobacter_amalonaticus_YG8__.RAST.CDS.2644, Citrobacter_amalonaticus_YG8__.RAST.CDS.3050, Citrobacter_amalonaticus_YG8__.RAST.CDS.3063, Citrobacter_amalonaticus_YG8__.RAST.CDS.3102, Citrobacter_amalonaticus_YG8__.RAST.CDS.3690, Citrobacter_amalonaticus_YG8__.RAST.CDS.2791, Citrobacter_amalonaticus_YG8__.RAST.CDS.1785, Citrobacter_amalonaticus_YG8__.RAST.CDS.2916, Citrobacter_amalonaticus_YG8__.RAST.CDS.4576, Citrobacter_amalonaticus_YG8__.RAST.CDS.3200, Citrobacter_amalonaticus_YG8__.RAST.CDS.3201, Citrobacter_amalonaticus_YG8__.RAST.CDS.3199, Citrobacter_amalonaticus_YG8__.RAST.CDS.4575, Citrobacter_amalonaticus_YG8__.RAST.CDS.2424, Citrobacter_amalonaticus_YG8__.RAST.CDS.2815, Citrobacter_amalonaticus_YG8__.RAST.CDS.2816, Citrobacter_amalonaticus_YG8__.RAST.CDS.2746

Subsystem: Nucleotide interconversion